# LOC104818089 targets

Organism: Tarenaya hassleriana
Source: PlantRegMap
Method: promoter scan with the factor's binding motif, no further support

Genes with the motif in their promoter (532):
LOC104799937, LOC104817432, LOC104810016, LOC104810978, LOC104823263, LOC104799173, LOC104807694, LOC104818202, LOC104813719, LOC104810601, LOC104820139, LOC104808302, LOC104799810, LOC104801717, LOC104804357, LOC104801861, LOC104826510, LOC104822049, LOC104807088, LOC104826149, LOC104815134, LOC104820336, LOC104803729, LOC104814429, LOC104823773,
LOC104817448, LOC104825878, LOC104807202, LOC104827460, LOC104811531, LOC104803122, LOC104820441, LOC104824123, LOC104808933, LOC104808699, LOC104807861, LOC104813573, LOC104812085, LOC104825121, LOC104807119, LOC104800359, LOC104814849, LOC104803449, LOC104820179, LOC104799216, LOC104817169, LOC104812075, LOC104812821, LOC104804179, LOC104823926,
LOC104822511, LOC104824643, LOC104814596, LOC104816182, LOC104809336, LOC104822783, LOC104821240, LOC104813581, LOC104800175, LOC104814814, LOC104802146, LOC104805616, LOC104812058, LOC104815372, LOC104818509, LOC104810083, LOC104814909, LOC104818673, LOC104825259, LOC104822248, LOC104804218, LOC104807885, LOC104827610, LOC104821365, LOC104814162,
LOC104803189, LOC104806989, LOC104819043, LOC104825094, LOC104818549, LOC104801336, LOC104816475, LOC104823933, LOC104817666, LOC104819403, LOC104799751, LOC104818012, LOC104804591, LOC104815204, LOC104802378, LOC104822804, LOC104814901, LOC104825289, LOC104814639, LOC104816539, LOC104799681, LOC104818103, LOC104806284, LOC104808640, LOC104814790,
LOC104820528, LOC104807015, LOC104800223, LOC104803924, LOC104811688, LOC104807037, LOC104826996, LOC104826858, LOC104811321, LOC104811749, LOC104815038, LOC104819924, LOC104813294, LOC104824304, LOC104822873, LOC104806478, LOC104827248, LOC104807590, LOC104820119, LOC104801622, LOC104802023, LOC104825968, LOC104800211, LOC104818289, LOC104819744,
LOC104815641, LOC104816884, LOC104802682, LOC104815751, LOC104807151, LOC104809335, LOC104810451, LOC104806751, LOC104825143, LOC104811613, LOC104814880, LOC104800702, LOC104806775, LOC104815905, LOC104824536, LOC104804615, LOC104823128, LOC104800133, LOC104812338, LOC104804647, LOC104825558, LOC104811520, LOC104824896, LOC104826601, LOC104801821,
LOC104820672, LOC104817047, LOC104804176, LOC104825147, LOC104820937, LOC104825258, LOC104825567, LOC104809131, LOC104821989, LOC104804055, LOC104814687, LOC104810491, LOC104821715, LOC104818651, TRNAV-AAC, LOC104802019, LOC104806909, LOC104810041, LOC104825913, LOC104812445, LOC104801670, LOC104805041, LOC104823255, LOC104802805, LOC104825612,
LOC104819997, LOC104825044, LOC104819574, LOC104806329, LOC104814862, LOC104817965, LOC104813619, LOC104811222, LOC104827074, LOC104804129, LOC104812170, LOC104805194, LOC104812107, LOC104800111, LOC104810750, LOC104826692, LOC104800592, LOC104807609, LOC104810653, LOC104822063, LOC104826639, LOC104806735, LOC104826495, LOC104821330, LOC104808481,
LOC104816340, LOC104813764, LOC104824668, LOC104820873, LOC104817980, LOC104822528, TRNAS-AGA, LOC104805933, LOC104800473, LOC104807650, LOC104813384, LOC104815040, LOC104815377, LOC104820184, LOC104812547, LOC104820872, LOC104826658, LOC104815037, LOC104820938, LOC104824892, LOC104816988, LOC104814317, LOC104824752, LOC104818140, LOC104802810,
LOC104814414, LOC104824340, LOC104822051, LOC104801820, LOC104824272, LOC104802103, LOC104798813, LOC104805481, LOC104819877, LOC104818544, LOC104814513, LOC104801801, LOC104803762, LOC104799977, LOC104824572, LOC104799152, LOC104808862, LOC104812396, LOC104809430, LOC104812059, LOC104816121, LOC104810788, TRNAQ-CUG, LOC104816738, LOC104826022,
LOC104799182, LOC104808868, LOC104799506, LOC104804405, LOC104811607, LOC104814300, LOC104825887, LOC104801682, LOC104813627, LOC104822118, LOC104815132, LOC104816604, LOC104808480, LOC104800945, LOC104827020, LOC104805780, LOC104817274, LOC104818873, LOC104812580, LOC104824897, LOC104823437, LOC104823898, LOC104821661, LOC104809454, LOC104825917,
LOC104812679, LOC104814643, LOC104808866, LOC104813008, LOC104811407, LOC104804180, LOC104820174, LOC104821301, LOC104813178, LOC104823396, LOC104824253, LOC104818868, LOC104798375, LOC104815033, LOC104821650, LOC104821339, LOC104807242, LOC104807179, LOC104802724, LOC104802351, LOC104814129, LOC104825224, LOC104812372, LOC104804767, LOC104807516,
LOC104805375, LOC104812305, LOC104813377, LOC104820466, LOC104814645, LOC104809788, LOC104821600, LOC104804822, LOC104815904, LOC104801171, LOC104807223, LOC104807568, LOC104824506, LOC104808747, LOC104801953, LOC104820542, LOC104806532, LOC104804054, LOC104814547, LOC104818913, LOC104815417, LOC104810888, LOC104806874, LOC104825979, LOC104806673,
LOC104813029, LOC104817795, LOC104814415, LOC104808991, LOC104822436, LOC104814951, LOC104810880, LOC104807386, LOC104799628, LOC104812713, LOC104802533, LOC104809742, LOC104815047, LOC104819185, LOC104826587, LOC104807948, LOC104814904, LOC104810467, LOC104818462, LOC104806095, LOC104814000, LOC104814391, LOC104820053, LOC104819487, LOC104804936,
LOC104811743, LOC104814512, LOC104808397, LOC104825191, LOC104825168, LOC104808886, LOC104802318, LOC104825543, LOC104799871, LOC104826264, LOC104813091, LOC104824559, LOC104812182, LOC104814309, LOC104822505, LOC104814783, LOC104800094, LOC104807077, LOC104822877, TRNAF-GAA, LOC104812054, LOC104806692, LOC104811373, LOC104817820, LOC104802511,
LOC104819396, LOC104826843, LOC104802902, LOC104824808, LOC104816858, LOC104817170, LOC104822803, LOC104821898, LOC104802423, LOC104821008, LOC104819034, LOC104819132, LOC104809736, LOC104819796, LOC104812690, LOC104807057, LOC104818455, LOC104819752, LOC104812867, LOC104807190, LOC104809261, LOC104825505, LOC104812691, LOC104812976, LOC104811567,
LOC104811872, LOC104815418, LOC104822155, LOC104823834, LOC104803963, LOC104808466, LOC104822884, LOC104815562, LOC104818652, LOC104808719, LOC104801205, LOC104798460, LOC104816366, LOC104819020, LOC104807591, LOC104819176, LOC104825219, LOC104814812, LOC104826343, LOC104826764, LOC104827656, LOC104819553, LOC104802860, LOC104820143, LOC104821718,
LOC104801431, LOC104815411, LOC104807588, LOC104799172, LOC104804192, LOC104802778, LOC104810799, LOC104809408, LOC104821655, LOC104818877, LOC104811534, LOC104807098, LOC104823909, LOC104815966, LOC104802771, LOC104798436, LOC104825962, LOC104826342, LOC104798929, LOC104824115, LOC104826082, LOC104814446, LOC104805026, LOC104824672, LOC104804300,
LOC104822114, LOC104823102, LOC104821366, LOC104806546, LOC104800020, LOC104823900, LOC104827381, LOC104800356, LOC104802761, TRNAL-CAG, LOC104807592, LOC104811707, LOC104815378, LOC104807825, LOC104824243, LOC104800024, LOC104819414, LOC104821966, LOC104800147, LOC104803229, LOC104811303, LOC104807920, LOC104810743, LOC104798585, LOC104799655,
LOC104801644, LOC104806531, LOC104820129, LOC104815034, LOC104819755, LOC104819194, LOC104802835, LOC104809508, LOC104815048, LOC104800767, LOC104820138, LOC104822206, LOC104807029, LOC104805056, LOC104827259, LOC104825078, LOC104814710, LOC104798814, LOC104802723, LOC104827387, LOC104824116, LOC104812720, LOC104814858, LOC104800930, LOC104801370,
LOC104804601, LOC104806911, LOC104810454, LOC104807010, LOC104807515, LOC104811474, LOC104802486, LOC104826416, LOC104800330, LOC104819273, LOC104802790, LOC104814394, LOC104808443, LOC104819751, TRNAM-CAU, LOC104813891, LOC104825756, LOC104807320, LOC104822957, LOC104825569, LOC104801137, LOC104805080, LOC104798911, LOC104812443, LOC104809281,
LOC104822832, LOC104804686, LOC104822111, LOC104812467, LOC104798775, LOC104801167, LOC104826057

Product: squamosa promoter-binding-like protein 5
